One subsystem of EMBL GEMs Chondromyces crocatus Cm c5, a genome-scale metabolic model of Chondromyces crocatus Cm c5: 3 reactions and 4 genes.
The model file names no subsystems; reactions are grouped by the subsystem or pathway that their identifiers have in BiGG, VMH, KEGG or MetaCyc, so a group may be only a fragment of its pathway.

1. Acetyl-CoA synthase (propionate), EC 6.2.1.17
   ATP + Coenzyme A + Propionate (n-C3:0) → AMP + Propanoyl-CoA + Diphosphate  (cytosol)
   Genes: WP_050429274.1 or WP_050435062.1

2. Propionyl-CoA carboxylase, EC 6.4.1.3
   ATP + Bicarbonate + Propanoyl-CoA → ADP + H+ + (S)-Methylmalonyl-CoA + Phosphate  (cytosol)
   Genes: WP_050433566.1

3. (S)-Methylmalonate semialdehyde:NAD+ oxidoreductase (CoA-propanoylating), EC 1.2.1.27
   Coenzyme A + Nicotinamide adenine dinucleotide + (S)-Methylmalonate semialdehyde → CO2 + Nicotinamide adenine dinucleotide - reduced + Propanoyl-CoA  (cytosol)
   Genes: WP_050434485.1

Genes: WP_050429274.1, WP_050435062.1, WP_050434485.1, WP_050433566.1

Subsystem: Propanoate metabolism